Organism: Olivibacter domesticus. Proteins placed by automatic annotation (unreviewed entries).

Member: glycine hydroxymethyltransferase (EC 2.1.2.1). Genes: glyA (SAMN05661044_03293, A0A1H7SN07)
  (6R)-5,10-methylene-5,6,7,8-tetrahydrofolate + glycine + H2O = (6S)-5,6,7,8-tetrahydrofolate + L-serine [RHEA:15481]
Member: methylenetetrahydrofolate reductase (NADH) (EC 1.5.1.54); methylenetetrahydrofolate reductase [NAD(P)H] (EC 1.5.1.20). Genes: SAMN05661044_04977 (A0A1H7XUQ6)
  (6S)-5-methyl-5,6,7,8-tetrahydrofolate + NAD(+) = (6R)-5,10-methylene-5,6,7,8-tetrahydrofolate + NADH + H(+) [RHEA:19821]
Member: methylenetetrahydrofolate dehydrogenase (NADP(+)) (EC 1.5.1.5); methenyltetrahydrofolate cyclohydrolase (EC 3.5.4.9). Genes: folD (SAMN05661044_00593, A0A1H7I7S9)
  (6R)-5,10-methylene-5,6,7,8-tetrahydrofolate + NADP(+) = (6R)-5,10-methenyltetrahydrofolate + NADPH [RHEA:22812]
  (6R)-5,10-methenyltetrahydrofolate + H2O = (6R)-10-formyltetrahydrofolate + H(+) [RHEA:23700]

Pathway: tetrahydrofolate interconversion (one-carbon metabolism) in Olivibacter domesticus.
